A KEGG organism pathway
Organism: Actinobacillus porcitonsillarum (Prokaryotes > Bacteria > other Gammaproteobacteria > Actinobacillus)
Projected from a reference pathway through KEGG orthologs, so not all of it need apply to this organism.

Reactions
* Succinate <=> Fumarate. Quinone + Succinate <=> Hydroquinone + Fumarate (R02164, EC 1.3.5.1). Catalysed by succinate dehydrogenase flavoprotein subunit: DDU33_02595; succinate dehydrogenase iron-sulfur subunit: DDU33_02600; succinate dehydrogenase subunit C: DDU33_02605; succinate dehydrogenase subunit D: DDU33_02610.
* Pyruvate => Acetyl-CoA. Acetyl-CoA + Formate <=> CoA + Pyruvate (R00212, EC 2.3.1.54). Catalysed by formate C-acetyltransferase: pflB (DDU33_05790).
* Pyruvate => (S)-2-Acetolactate. (S)-2-Acetolactate + CO2 <=> 2 Pyruvate (R00226, EC 2.2.1.6). Catalysed by acetolactate synthase I/II/III large subunit: DDU33_04910, DDU33_09040; acetolactate synthase I/III small subunit: DDU33_09045; acetolactate synthase II small subunit: DDU33_04915.
* Butanal => Butanoyl-CoA. Butanal + CoA + NAD+ <=> Butanoyl-CoA + NADH + H+ (R01172, EC 1.2.1.10). Catalysed by acetaldehyde dehydrogenase / alcohol dehydrogenase: DDU33_06765.
* Crotonoyl-CoA <=> (S)-3-Hydroxybutanoyl-CoA. (S)-3-Hydroxybutanoyl-CoA <=> Crotonoyl-CoA + H2O (R03026, EC 4.2.1.17). Catalysed by 3-hydroxyacyl-CoA dehydrogenase / enoyl-CoA hydratase / 3-hydroxybutyryl-CoA epimerase: DDU33_09840.
* (S)-3-Hydroxybutanoyl-CoA <=> Acetoacetyl-CoA. (S)-3-Hydroxybutanoyl-CoA + NAD+ <=> Acetoacetyl-CoA + NADH + H+ (R01975, EC 1.1.1.35). Catalysed by 3-hydroxyacyl-CoA dehydrogenase / enoyl-CoA hydratase / 3-hydroxybutyryl-CoA epimerase: DDU33_09840.
* (S)-3-Hydroxybutanoyl-CoA <=> (R)-3-Hydroxybutanoyl-CoA (R03276, EC 5.1.2.3). Catalysed by 3-hydroxyacyl-CoA dehydrogenase / enoyl-CoA hydratase / 3-hydroxybutyryl-CoA epimerase: DDU33_09840.
* Glutaconyl-1-CoA => Crotonoyl-CoA. Glutaconyl-1-CoA <=> Crotonoyl-CoA + CO2 (R03028, EC 1.3.8.6, 7.2.4.5). Catalysed by carboxybiotin decarboxylase: DDU33_04605.

Name of this pathway: Butanoate metabolism - Actinobacillus porcitonsillarum
KEGG pathway apor00650
Class: Metabolism > Carbohydrate metabolism
